Heparin biosynthesis in Amblyomma aureolatum

Class: Glycan metabolism. Proteins placed by automatic annotation (unreviewed entries).

Other members. Genes: A0A1E1X8C6
